Organism: Trifolium subterraneum. Proteins placed by automatic annotation (unreviewed entries).

Sub-pathway: S-adenosyl-L-methionine from L-methionine
Step 1 of 1: methionine adenosyltransferase (EC 2.5.1.6). Genes: TSUD_338050 (A0A2Z6LUE5), TSUD_375130 (A0A2Z6MZZ7), TSUD_404390 (A0A2Z6NUG5)
  L-methionine + ATP + H2O = S-adenosyl-L-methionine + phosphate + diphosphate [RHEA:21080]

Pathway: S-adenosyl-L-methionine biosynthesis (amino-acid biosynthesis) in Trifolium subterraneum.
